Pathway: Biosynthesis of various plant secondary metabolites - Isoptericola halotolerans
KEGG pathway iha00999
Organism: Isoptericola halotolerans (Prokaryotes > Bacteria > Actinomycetota > Isoptericola)
Genes are placed on KEGG's reference pathway by orthology. The organism may not use every step.
Only part of this genome's gene assignments is listed here.
Class: Metabolism > Biosynthesis of other secondary metabolites

Reactions:
- L-Methionine => S-Adenosyl-L-methionine. Orthophosphate + Diphosphate + S-Adenosyl-L-methionine <=> ATP + L-Methionine + H2O (R00177, EC 2.5.1.6). Catalysed by S-adenosylmethionine synthetase: metK (UQW22_14445).
- cis-beta-D-Glucosyl-2-hydroxycinnamate => cis-2-Hydroxycinnamate. cis-beta-D-Glucosyl-2-hydroxycinnamate + H2O <=> cis-2-Hydroxycinnamate + D-Glucose (R04998, EC 3.2.1.21). Catalysed by beta-glucosidase: UQW22_10415.
